Organism: Candidatus Pelagibacter giovannonii. Proteins placed by automatic annotation (unreviewed entries).

Sub-pathway: UDP-alpha-D-glucuronate from UDP-alpha-D-glucose
Step 1 of 1: UDP-glucose 6-dehydrogenase (EC 1.1.1.22). Genes: E5R92_00600 (A0A6H1Q1N7)
  UDP-alpha-D-glucose + 2 NAD(+) + H2O = UDP-alpha-D-glucuronate + 2 NADH + 3 H(+) [RHEA:23596]

Pathway: UDP-alpha-D-glucuronate biosynthesis (nucleotide-sugar biosynthesis) in Candidatus Pelagibacter giovannonii.
